MapMan bin: Vesicle trafficking > Golgi-ER retrograde trafficking > protein cargo receptor activities > K/HDEL-signature cargo receptor (ERD2)
Species: Vanilla planifolia
Database: MapMan bin assignment (PLAZA 5.0)
Identifier: 22.2.2.4
Parent bin: Vesicle trafficking > Golgi-ER retrograde trafficking > protein cargo receptor activities

Genes assigned to this bin (2):
- HPP92_003175
- HPP92_007785
